Organism: Rattus norvegicus (translated from human by orthology)

Regulation collected from pathway and interaction resources:
1. Phosphorylation at Ser249 by Dyrk1b [KEA, PhosphoNetworks, PhosphoSite, SIGNOR, phosphoELM; PMID 11980910]; A6J4J4 [PhosphoSite, REACH, RLIMS-P, SIGNOR, Sparser; PMID 24821553]

Target: Hnf1a
Identifier: P15257
Protein name: Hepatocyte nuclear factor 1-alpha